Receptor: FCAR
Organism: Callithrix jacchus

Ligands in cell-cell communication lists:
1. CRP: listed by ConnectomeDB2025; inferred from the human pair; PMID 33790888